MapMan bin: Cellular respiration > tricarboxylic acid cycle > succinate dehydrogenase complex
Species: Trifolium pratense
Database: MapMan bin assignment (PLAZA 5.0)
Identifier: 2.3.6
Parent bin: Cellular respiration > tricarboxylic acid cycle
Child terms with annotated genes: Cellular respiration > tricarboxylic acid cycle > succinate dehydrogenase complex > components (12); Cellular respiration > tricarboxylic acid cycle > succinate dehydrogenase complex > assembly (5)

Cellular respiration > tricarboxylic acid cycle > succinate dehydrogenase complex > components (12):
- TPR.G1082
- TPR.G11219
- TPR.G13673
- TPR.G15088
- TPR.G17706
- TPR.G20504
- TPR.G22290
- TPR.G27448
- TPR.G34987
- TPR.G38259
- TPR.G4600
- TPR.G6905

Cellular respiration > tricarboxylic acid cycle > succinate dehydrogenase complex > assembly (5):
TPR.G12753, TPR.G1327, TPR.G14875, TPR.G21935, TPR.G20580
